Phospholipid metabolism in Sphingomonas turrisvirgatae

Class: Lipid metabolism. Proteins placed by automatic annotation (unreviewed entries).

Member: acyl phosphate:glycerol-3-phosphate acyltransferase (EC 2.3.1.275). Genes: plsY (BFL28_07860, A0A1E3LQF6)
  an acyl phosphate + sn-glycerol 3-phosphate = a 1-acyl-sn-glycero-3-phosphate + phosphate [RHEA:34075]
Member: phosphate acyltransferase (EC 2.3.1.274). Genes: plsX (BFL28_17090, A0A1E3LUY4)
  a fatty acyl-[ACP] + phosphate = an acyl phosphate + holo-[ACP] [RHEA:42292]
